Sphingolipid metabolism - Sclerotinia sclerotiorum
KEGG pathway ssl00600
Organism: Sclerotinia sclerotiorum (Eukaryotes > Fungi > Ascomycetes > Leotiomycetes)
Projected from a reference pathway through KEGG orthologs, so not all of it need apply to this organism.
Class: Metabolism > Lipid metabolism

Sphingosine biosynthesis (module M00099, complete in this genome):
1) Palmitoyl-CoA => 3-Dehydrosphinganine. Palmitoyl-CoA + L-Serine <=> 3-Dehydrosphinganine + CoA + CO2 (R01281, EC 2.3.1.50). Catalysed by serine palmitoyltransferase: SS1G_11388, SS1G_12022.
2) 3-Dehydrosphinganine => Sphinganine. Sphinganine + NADP+ <=> 3-Dehydrosphinganine + NADPH + H+ (R02978, EC 1.1.1.102). Catalysed by 3-dehydrosphinganine reductase: SS1G_12770, SS1G_13203.
3) Sphinganine => Dihydroceramide. Acyl-CoA + Sphinganine <=> CoA + Dihydroceramide (R06517, EC 2.3.1.297). Catalysed by very-long-chain ceramide synthase: SS1G_01180, SS1G_03198, SS1G_03317.
4) Dihydroceramide => N-Acylsphingosine. Dihydroceramide + 2 Ferrocytochrome b5 + Oxygen + 2 H+ <=> N-Acylsphingosine + 2 Ferricytochrome b5 + 2 H2O (R06519, EC 1.14.19.17). Catalysed by sphingolipid 4-desaturase/C4-monooxygenase: SS1G_10642.
5) N-Acylsphingosine => Sphingosine. N-Acylsphingosine + H2O <=> Fatty acid + Sphingosine (R01494, EC 3.5.1.23). Catalysed by neutral ceramidase: SS1G_04204, SS1G_10538.

Sphingosine degradation (module M00100, complete in this genome):
1) Sphingosine => Sphingosine 1-phosphate. Sphingosine + ATP <=> Sphingosine 1-phosphate + ADP (R01926, EC 2.7.1.91). Catalysed by sphingosine kinase: SS1G_01552, SS1G_09867.
2) Sphingosine 1-phosphate => Ethanolamine phosphate. Sphingosine 1-phosphate <=> Ethanolamine phosphate + Hexadecenal (R06516, EC 4.1.2.27). Catalysed by sphinganine-1-phosphate aldolase: SS1G_10382.

Further reactions:
* N-Acylsphingosine => Glucosylceramide. UDP-glucose + N-Acylsphingosine <=> UDP + Glucosylceramide (R01497, EC 2.4.1.80). Catalysed by ceramide glucosyltransferase: SS1G_01525.
* Dihydroceramide => Sphinganine. Dihydroceramide + H2O <=> Fatty acid + Sphinganine (R06518, EC 3.5.1.23). Catalysed by dihydroceramidase: SS1G_05065, SS1G_11759, SS1G_14410; neutral ceramidase: SS1G_04204, SS1G_10538.
* Sphinganine => Sphinganine 1-phosphate. ATP + Sphinganine <=> ADP + Sphinganine 1-phosphate (R02976, EC 2.7.1.91). Catalysed by sphingosine kinase: SS1G_01552, SS1G_09867.
* Sphinganine 1-phosphate => Ethanolamine phosphate. Sphinganine 1-phosphate <=> Ethanolamine phosphate + Hexadecanal (R02464, EC 4.1.2.27). Catalysed by sphinganine-1-phosphate aldolase: SS1G_10382.
* Sphinganine 1-phosphate => Sphinganine. Sphinganine 1-phosphate + H2O <=> Sphinganine + Orthophosphate (R06520, EC 3.1.3.4, 3.1.3.-). Catalysed by dihydrosphingosine 1-phosphate phosphatase: SS1G_02181.
* Sphinganine => Phytosphingosine. Sphinganine + 2 Ferrocytochrome b5 + Oxygen + 2 H+ <=> Phytosphingosine + 2 Ferricytochrome b5 + H2O (R06525, EC 1.14.18.5). Catalysed by sphinganine C4-monooxygenase: SS1G_10567, SS1G_12521.
* Phytosphingosine => Phytoceramide. C26-CoA + Phytosphingosine <=> CoA + Phytoceramide (R06527, EC 2.3.1.297). Catalysed by very-long-chain ceramide synthase: SS1G_01180, SS1G_03198, SS1G_03317.
* Phytoceramide => Phytosphingosine. Phytoceramide + H2O <=> Fatty acid + Phytosphingosine (R06528, EC 3.5.1.23). Catalysed by neutral ceramidase: SS1G_04204, SS1G_10538.
* Dihydroceramide => Phytoceramide. Dihydroceramide + 2 Ferrocytochrome b5 + Oxygen + 2 H+ <=> Phytoceramide + 2 Ferricytochrome b5 + H2O (R06526, EC 1.14.18.5). Catalysed by sphinganine C4-monooxygenase: SS1G_10567, SS1G_12521.
* Sphingomyelin => N-Acylsphingosine. Sphingomyelin + H2O <=> N-Acylsphingosine + Choline phosphate (R02541, EC 3.1.4.12). Catalysed by sphingomyelin phosphodiesterase: SS1G_00423, SS1G_09965; sphingomyelin phosphodiesterase 2: SS1G_13266.
* Digalactosylceramide => Galactosylceramide. Digalactosylceramide + H2O <=> Galactosylceramide + D-Galactose (R04019, EC 3.2.1.22). Catalysed by alpha-galactosidase: SS1G_01799, SS1G_03386, SS1G_04662.
* Lactosylceramide => Glucosylceramide. Lactosylceramide + H2O <=> Glucosylceramide + D-Galactose (R03355, EC 3.2.1.23). Catalysed by beta-galactosidase: SS1G_11763.
* Gangliotriaosylceramide-II3 sulfate => Lactosylceramide sulfate. Gangliotriaosylceramide-II3 sulfate + H2O <=> Lactosylceramide sulfate + N-Acetyl-D-galactosamine (R12963, EC 3.2.1.52). Catalysed by hexosaminidase: SS1G_10038.
* Globoside => alpha-D-Galactosyl-(1->4)-beta-D-galactosyl-(1->4)-beta-D-glucosyl-(1<->1)-ceramide. alpha-D-Galactosyl-(1->4)-beta-D-galactosyl-(1->4)-beta-D-glucosyl-(1<->1)-ceramide + N-Acetyl-D-galactosamine <=> Globoside + H2O (R04184, EC 3.2.1.52). Catalysed by hexosaminidase: SS1G_10038.
* alpha-D-Galactosyl-(1->4)-beta-D-galactosyl-(1->4)-beta-D-glucosyl-(1<->1)-ceramide => Lactosylceramide. alpha-D-Galactosyl-(1->4)-beta-D-galactosyl-(1->4)-beta-D-glucosyl-(1<->1)-ceramide + H2O <=> D-Galactose + Lactosylceramide (R03618, EC 3.2.1.22). Catalysed by alpha-galactosidase: SS1G_01799, SS1G_03386, SS1G_04662.
* N-Acetyl-D-galactosaminyl-(N-acetylneuraminyl)-D-galactosyl-D-glucosylceramide => GM3. N-Acetyl-D-galactosaminyl-(N-acetylneuraminyl)-D-galactosyl-D-glucosylceramide + H2O <=> GM3 + N-Acetyl-D-galactosamine (R04586, EC 3.2.1.52). Catalysed by hexosaminidase: SS1G_10038.
* GA2 => Lactosylceramide. GA2 + H2O <=> Lactosylceramide + N-Acetyl-D-galactosamine (R03492, EC 3.2.1.52). Catalysed by hexosaminidase: SS1G_10038.

Compounds on the reference map, across all species:
L-Serine; Palmitoyl-CoA; N-Acylsphingosine; Sphingosine; Ethanolamine phosphate; Sphingomyelin; Sphinganine; Sphinganine 1-phosphate; Glucosylceramide; Lactosylceramide; Psychosine; Galactosylceramide; 3-Dehydrosphinganine; Ceramide 1-phosphate; D-Glucosylsphingosine; Globoside; Lactosylceramide sulfate; Sphingosyl-phosphocholine; GM3; alpha-D-Galactosyl-(1->4)-beta-D-galactosyl-(1->4)-beta-D-glucosyl-(1<->1)-ceramide; N-Acetyl-D-galactosaminyl-(N-acetylneuraminyl)-D-galactosyl-D-glucosylceramide; D-Galactosyl-N-acetyl-D-galactosaminyl-(N-acetylneuraminyl)-D-galactosyl-D-glucosylceramide; Ceramide 2-aminoethylphosphonate; Ceramide phosphoethanolamine; Sphingosine 1-phosphate; Sulfatide; Digalactosylceramide; Digalactosylceramide sulfate; GM4; GA2; GA1; Dihydroceramide; Phytosphingosine; Phytoceramide; Gangliotriaosylceramide-II3 sulfate

Modules complete in this genome:
* Sphingosine biosynthesis (M00099)
* Sphingosine degradation (M00100)
* Ceramide biosynthesis (M00094)

Related pathways:
* Glycine, serine and threonine metabolism; Glycosphingolipid biosynthesis - globo and isoglobo series; Glycosphingolipid biosynthesis - ganglio series
